A KEGG organism pathway
Organism: Colossoma macropomum (tambaqui) (Eukaryotes > Animals > Fishes > Characiformes)
The steps and any description are KEGG's general ones. This genome's genes are matched to them by orthology.

[Reactions]
  Phosphatidylcholine => Linoleate. Phosphatidylcholine + H2O <=> 1-Acyl-sn-glycero-3-phosphocholine + Linoleate (R07064, EC 3.1.1.4). Catalysed by secretory phospholipase A2: proca1 (118799379), 118804037, zgc:92162 (118805074), pla2g12b (118810163), pla2g12a (118810793), 118813086, 118813088, 118825154; phospholipase B1, membrane-associated: si:dkey-177p2.18 (118815663), 118815844, plb1 (118823527), 118824111; cytosolic phospholipase A2: 118802833, pla2g4aa (118804709), 118804945, 118804946, 118804947, 118804949, 118804951, 118804952, 118805116, 118805117, 118806033, 118806034, 118806035, 118806040, 118806041, 118806042, 118806044, pla2g4ab (118815281), pla2g4f.1 (118823685); calcium-independent phospholipase A2: pla2g6 (118804609); HRAS-like suppressor 3: 118806832, 118810282, 118814401.
  Linoleate => 9(10)-EpOME. Linoleate + Oxygen + NADPH + H+ <=> 9(10)-EpOME + NADP+ + H2O (R07055, EC 1.14.14.1). Catalysed by cytochrome P450 family 2 subfamily J: 118815408.
  Linoleate => 12(13)-EpOME. Linoleate + Oxygen + NADPH + H+ <=> 12(13)-EpOME + NADP+ + H2O (R07056, EC 1.14.14.1). Catalysed by cytochrome P450 family 2 subfamily J: 118815408.

The pathway described above: Linoleic acid metabolism - Colossoma macropomum (tambaqui)
KEGG pathway cmao00591
Class: Metabolism > Lipid metabolism
